2763670.3 (emmamglass/ProbioticsAndWomensHealth): Pentose phosphate pathway
Organism: Coprococcus hominis (ex Arizal et al. 2022)
11 reactions and 13 genes.
The model file names no subsystems; reactions are grouped by the subsystem or pathway that their identifiers have in BiGG, VMH, KEGG or MetaCyc, so a group may be only a fragment of its pathway.
The model names genes by KEGG entries, such as rob:CK5_21180. These are probably homologs, not this organism's own genes.

1. Phosphoglucomutase, EC 5.4.2.2, 5.4.2.7
   Ribose 1-phosphate <=> alpha-D-Ribose 5-phosphate  (cytosol)
   Genes: rob:CK5_21180 or psor:RSJ16_14455 or sll:SLITO_v1c08020

2. Transketolase, EC 2.2.1.1
   D-Xylulose5-phosphate + alpha-D-Ribose 5-phosphate <=> Sedoheptulose7-phosphate + Glyceraldehyde3-phosphate  (cytosol)
   Genes: cbol:CGC65_21940

3. D-Fructose 6-phosphate:D-glyceraldehyde-3-phosphate glycolaldehyde transferase, EC 2.2.1.1
   D-Xylulose5-phosphate + D-Erythrose4-phosphate <=> Glyceraldehyde3-phosphate + 6-O-phosphonato-beta-D-fructofuranose  (cytosol)
   Genes: cbol:CGC65_21940

4. ATP:(R)-glycerate 2-phosphotransferase, EC 2.7.1.-, 2.7.1.165, 2.7.1.31
   Glycerate + ATP <=> ADP + H+ + 2-Phospho-D-glycerate  (cytosol)
   Genes: sagl:GBS222_0666 or caer:CSV91_07250

5. Ribokinase, EC 2.7.1.15
   D-Ribose + ATP <=> ADP + H+ + ribose-5-phosphate  (cytosol)
   Genes: ect:ECIAI39_4374 or mbj:KQ51_01759

6. 5-phosphoribose pyrophosphorylase, EC 2.7.6.1
   ATP + ribose-5-phosphate <=> AMP + H+ + PRPP  (cytosol)
   Genes: coo:CCU_21180

7. 5-phosphoribose isomerase, EC 5.3.1.6
   ribose-5-phosphate <=> D-Ribulose5-phosphate  (cytosol)
   Genes: coo:CCU_17490

8. Phosphogluconate Dehydrogenase (Decarboxylating), EC 1.1.1.351, 1.1.1.44
   6-Phospho-D-gluconate + NADP <=> NADPH + CO2 + D-Ribulose5-phosphate  (cytosol)
   Genes: snu:SPNA45_01674

9. Erythrose-4-Phosphate Epimerase, EC 5.1.3.1
   D-Ribulose5-phosphate <=> D-Xylulose5-phosphate  (cytosol)
   Genes: eel:EUBELI_00259 or coo:CCU_24630

10. 2-Deoxy-D-ribose 1-phosphate 1,5-phosphomutase, EC 5.4.2.7
   deoxyribose-1-phosphate <=> deoxyribose-5-phosphate  (cytosol)
   Genes: psor:RSJ16_14455

11. Deoxyribokinase, EC 2.7.1.15
   deoxyribose-5-phosphate + ADP + H+ <=> Thyminose + ATP  (cytosol)
   Genes: ect:ECIAI39_4374 or mbj:KQ51_01759

Genes: coo:CCU_21180, rob:CK5_21180, psor:RSJ16_14455, sll:SLITO_v1c08020, sagl:GBS222_0666, caer:CSV91_07250, ect:ECIAI39_4374, mbj:KQ51_01759, coo:CCU_17490, snu:SPNA45_01674, cbol:CGC65_21940, eel:EUBELI_00259, coo:CCU_24630